Coenzymes and prosthetic groups in Trichococcus ilyis
Subsystem of EMBL GEMs Trichococcus ilyis, a genome-scale metabolic model of Trichococcus ilyis. It holds 3 reactions and 3 genes.
The model file names no subsystems; reactions are grouped by the subsystem or pathway that their identifiers have in BiGG, VMH, KEGG or MetaCyc, so a group may be only a fragment of its pathway.

reaction | equation | compartment | EC | gene rule | PMID
UPP3MT_2: Uroporphyrinogen methyltransferase | 2 S-Adenosyl-L-methionine + Uroporphyrinogen III → 2 S-Adenosyl-L-homocysteine + 2 H+ + Dihydrosirohydrochlorin | cytosol | 2.1.1.107 | WP_068620371.1 | -
SHCHD2_1: Sirohydrochlorin dehydrogenase  NAD | NAD+ + Dihydrosirohydrochlorin → H+ + NADH + Sirohydrochlorin | cytosol | 1.3.1.76 | WP_068620368.1 | -
SHCHF_2: Sirohydrochlorin ferrochetalase | Fe2+ + Sirohydrochlorin → 2 H+ + Siroheme | cytosol | 4.99.1.4 | WP_068620366.1 | -

Genes: WP_068620368.1, WP_068620366.1, WP_068620371.1